Pathway: Sulfur metabolism - Ignavibacterium album
KEGG pathway ial00920
Organism: Ignavibacterium album (Prokaryotes > Bacteria > Ignavibacteriota > Ignavibacterium)
The steps and any description are KEGG's general ones. This genome's genes are matched to them by orthology.
Class: Metabolism > Energy metabolism

## Reactions
- 3'-Phosphoadenylyl sulfate => Adenylyl sulfate. 3'-Phosphoadenylyl sulfate + H2O <=> Adenylyl sulfate + Orthophosphate (R00508, EC 3.1.3.7). Catalysed by bifunctional oligoribonuclease and PAP phosphatase NrnA: IALB_1503.
- Hydrogen sulfide => Polysulfide. n Hydrogen sulfide + n Quinone <=> Polysulfide + n Hydroquinone (R10152, EC 1.8.5.4). Catalysed by sulfide:quinone oxidoreductase: sqrE (IALB_0172), sqrD (IALB_1101).
- Thiosulfate <=> Hydrogen sulfide + Sulfite. Thiosulfate + Menaquinol <=> Sulfite + Hydrogen sulfide + Menaquinone (R10149, EC 1.8.5.5). Catalysed by thiosulfate reductase / polysulfide reductase chain A: IALB_1663.

## Other genes on the map
- IALB_2999: Putative protein-S-isoprenylcysteine methyltransferase
